Complex: Predicted complex NFYA-SFSWAP
Organism: Homo sapiens
Complex Portal accession: CPX-20153

Components:
NFYA (Nuclear transcription factor Y subunit alpha, UniProt P23511)
SFSWAP (Splicing factor, suppressor of white-apricot homolog, UniProt Q12872)

hu.MAP: huMAP3_06117.1
Evidence: machine learning method evidence used in automatic assertion (ECO:0008004)